L-valine biosynthesis in Streptococcus periodonticum

Class: Amino-acid biosynthesis. Proteins placed by automatic annotation (unreviewed entries).

Sub-pathway: L-valine from pyruvate
Step 4 of 4: branched-chain-amino-acid transaminase (EC 2.6.1.42). Genes: EHW89_04685 (A0A3Q9F2M1)
  L-isoleucine + 2-oxoglutarate = (S)-3-methyl-2-oxopentanoate + L-glutamate [RHEA:24801]
  L-leucine + 2-oxoglutarate = 4-methyl-2-oxopentanoate + L-glutamate [RHEA:18321]
  L-valine + 2-oxoglutarate = 3-methyl-2-oxobutanoate + L-glutamate [RHEA:24813]
